One subsystem of EMBL GEMs Fortiea contorta PCC 7126, a genome-scale metabolic model of Fortiea contorta PCC 7126: 96 reactions and 40 genes.
The model file names no subsystems; reactions are grouped by the subsystem or pathway that their identifiers have in BiGG, VMH, KEGG or MetaCyc, so a group may be only a fragment of its pathway.

- Acetoacetyl-ACP + H+ + NADPH <=> (3R)-3-Hydroxyacyl-[acyl-carrier protein] + NADP+ in the cytosol. 3-oxoacyl-[acyl-carrier-protein] reductase (n-C4:0) (EC 1.1.1.100), encoded by WP_017651881.1 or WP_017652367.1 or WP_017653065.1 or WP_017653519.1 or WP_017653836.1.
- (3R)-3-Hydroxyacyl-[acyl-carrier protein] => But-2-enoyl-[acyl-carrier protein] + H2O in the cytosol. 3-hydroxyacyl-[acyl-carrier-protein] dehydratase (n-C4:0) (EC 4.2.1.58), encoded by WP_017655897.1.
- But-2-enoyl-[acyl-carrier protein] + H+ + NADPH => Butyryl-ACP (n-C4:0ACP) + NADP+ in the cytosol. Enoyl-[acyl-carrier-protein] reductase (NADPH) (n-C4:0) (EC 2.3.1.86), encoded by WP_017652324.1.
- Butyryl-ACP (n-C4:0ACP) + H+ + Malonyl-[acyl-carrier protein] => 3-Oxohexanoyl-[acyl-carrier protein] + Acyl carrier protein + CO2 in the cytosol. 3-oxoacyl-[acyl-carrier-protein] synthase (n-C6:0) (EC 2.3.1.86), encoded by WP_017653051.1 or WP_017656051.1.
- 3-Oxohexanoyl-[acyl-carrier protein] + H+ + NADPH <=> (R)-3-Hydroxyhexanoyl-[acyl-carrier protein] + NADP+ in the cytosol. 3-oxoacyl-[acyl-carrier-protein] reductase (n-C6:0) (EC 2.3.1.86), encoded by WP_017651881.1 or WP_017652367.1 or WP_017653065.1 or WP_017653519.1 or WP_017653836.1.
- (R)-3-Hydroxyhexanoyl-[acyl-carrier protein] => H2O + Trans-Hex-2-enoyl-[acyl-carrier protein] in the cytosol. 3-hydroxyacyl-[acyl-carrier-protein] dehydratase (n-C6:0) (EC 4.2.1.59), encoded by WP_017655897.1.
- H+ + NADPH + Trans-Hex-2-enoyl-[acyl-carrier protein] => Hexanoyl-ACP (n-C6:0ACP) + NADP+ in the cytosol. Enoyl-[acyl-carrier-protein] reductase (NADPH) (n-C6:0) (EC 2.3.1.86), encoded by WP_017652324.1.
- H+ + Hexanoyl-ACP (n-C6:0ACP) + Malonyl-[acyl-carrier protein] => 3-Oxooctanoyl-[acyl-carrier protein] + Acyl carrier protein + CO2 in the cytosol. 3-oxoacyl-[acyl-carrier-protein] synthase (n-C8:0) (EC 2.3.1.86), encoded by WP_017653051.1 or WP_017656051.1.
- 3-Oxooctanoyl-[acyl-carrier protein] + H+ + NADPH <=> (R)-3-Hydroxyoctanoyl-[acyl-carrier protein] + NADP+ in the cytosol. 3-oxoacyl-[acyl-carrier-protein] reductase (n-C8:0) (EC 2.3.1.86), encoded by WP_017651881.1 or WP_017652367.1 or WP_017653065.1 or WP_017653519.1 or WP_017653836.1.
- (R)-3-Hydroxyoctanoyl-[acyl-carrier protein] => H2O + Trans-Oct-2-enoyl-[acyl-carrier protein] in the cytosol. 3-hydroxyacyl-[acyl-carrier-protein] dehydratase (n-C8:0) (EC 4.2.1.59), encoded by WP_017655897.1.
- H+ + NADPH + Trans-Oct-2-enoyl-[acyl-carrier protein] => NADP+ + Octanoyl-ACP (n-C8:0ACP) in the cytosol. Enoyl-[acyl-carrier-protein] reductase (NADPH) (n-C8:0) (EC 2.3.1.86), encoded by WP_017652324.1.
- H+ + Malonyl-[acyl-carrier protein] + Octanoyl-ACP (n-C8:0ACP) => 3-Oxodecanoyl-[acyl-carrier protein] + Acyl carrier protein + CO2 in the cytosol. 3-oxoacyl-[acyl-carrier-protein] synthase (n-C10:0) (EC 2.3.1.86), encoded by WP_017653051.1 or WP_017656051.1.
- 3-Oxodecanoyl-[acyl-carrier protein] + H+ + NADPH <=> (R)-3-Hydroxydecanoyl-[acyl-carrier protein] + NADP+ in the cytosol. 3-oxoacyl-[acyl-carrier-protein] reductase (n-C10:0) (EC 2.3.1.86), encoded by WP_017651881.1 or WP_017652367.1 or WP_017653065.1 or WP_017653519.1 or WP_017653836.1.
- (R)-3-Hydroxydecanoyl-[acyl-carrier protein] => H2O + Trans-Dec-2-enoyl-[acyl-carrier protein] in the cytosol. 3-hydroxyacyl-[acyl-carrier-protein] dehydratase (n-C10:0) (EC 4.2.1.59), encoded by WP_017655897.1.
- H+ + NADPH + Trans-Dec-2-enoyl-[acyl-carrier protein] => Decanoyl-ACP (n-C10:0ACP) + NADP+ in the cytosol. Enoyl-[acyl-carrier-protein] reductase (NADPH) (n-C10:0) (EC 2.3.1.86), encoded by WP_017652324.1.
- Decanoyl-ACP (n-C10:0ACP) + H+ + Malonyl-[acyl-carrier protein] => 3-Oxododecanoyl-[acyl-carrier protein] + Acyl carrier protein + CO2 in the cytosol. 3-oxoacyl-[acyl-carrier-protein] synthase (n-C12:0) (EC 2.3.1.86), encoded by WP_017653051.1 or WP_017656051.1.
- 3-Oxododecanoyl-[acyl-carrier protein] + H+ + NADPH <=> (R)-3-Hydroxydodecanoyl-[acyl-carrier protein] + NADP+ in the cytosol. 3-oxoacyl-[acyl-carrier-protein] reductase (n-C12:0) (EC 2.3.1.86), encoded by WP_017651881.1 or WP_017652367.1 or WP_017653065.1 or WP_017653519.1 or WP_017653836.1.
- (R)-3-Hydroxydodecanoyl-[acyl-carrier protein] => H2O + Trans-Dodec-2-enoyl-[acyl-carrier protein] in the cytosol. 3-hydroxyacyl-[acyl-carrier-protein] dehydratase (n-C12:0) (EC 4.2.1.59), encoded by WP_017655897.1.
- H+ + NADPH + Trans-Dodec-2-enoyl-[acyl-carrier protein] => Dodecanoyl-ACP (n-C12:0ACP) + NADP+ in the cytosol. Enoyl-[acyl-carrier-protein] reductase (NADPH) (n-C12:0) (EC 2.3.1.86), encoded by WP_017652324.1.
- Dodecanoyl-ACP (n-C12:0ACP) + H+ + Malonyl-[acyl-carrier protein] => 3-Oxotetradecanoyl-[acyl-carrier protein] + Acyl carrier protein + CO2 in the cytosol. 3-oxoacyl-[acyl-carrier-protein] synthase (n-C14:0) (EC 2.3.1.86), encoded by WP_017653051.1 or WP_017656051.1.
- 3-Oxotetradecanoyl-[acyl-carrier protein] + H+ + NADPH <=> (R)-3-Hydroxytetradecanoyl-[acyl-carrier protein] + NADP+ in the cytosol. 3-oxoacyl-[acyl-carrier-protein] reductase (n-C14:0) (EC 2.3.1.86), encoded by WP_017651881.1 or WP_017652367.1 or WP_017653065.1 or WP_017653519.1 or WP_017653836.1.
- (R)-3-Hydroxytetradecanoyl-[acyl-carrier protein] => H2O + Trans-Tetradec-2-enoyl-[acyl-carrier protein] in the cytosol. 3-hydroxyacyl-[acyl-carrier-protein] dehydratase (n-C14:0) (EC 4.2.1.59), encoded by WP_017655897.1.
- H+ + NADPH + Trans-Tetradec-2-enoyl-[acyl-carrier protein] => Myristoyl-ACP (n-C14:0ACP) + NADP+ in the cytosol. Enoyl-[acyl-carrier-protein] reductase (NADPH) (n-C14:0) (EC 2.3.1.86), encoded by WP_017652324.1.
- H+ + Malonyl-[acyl-carrier protein] + Myristoyl-ACP (n-C14:0ACP) => 3-Oxohexadecanoyl-[acyl-carrier protein] + Acyl carrier protein + CO2 in the cytosol. 3-oxoacyl-[acyl-carrier-protein] synthase (n-C16:0) (EC 2.3.1.86), encoded by WP_017653051.1 or WP_017656051.1.
- 3-Oxohexadecanoyl-[acyl-carrier protein] + H+ + NADPH <=> R-3-hydroxypalmitoyl-[acyl-carrier protein] + NADP+ in the cytosol. 3-oxoacyl-[acyl-carrier-protein] reductase (n-C16:0) (EC 2.3.1.86), encoded by WP_017651881.1 or WP_017652367.1 or WP_017653065.1 or WP_017653519.1 or WP_017653836.1.
- R-3-hydroxypalmitoyl-[acyl-carrier protein] => H2O + Trans-Hexadec-2-enoyl-[acyl-carrier protein] in the cytosol. 3-hydroxyacyl-[acyl-carrier-protein] dehydratase (n-C16:0) (EC 4.2.1.59), encoded by WP_017655897.1.
- H+ + NADPH + Trans-Hexadec-2-enoyl-[acyl-carrier protein] => NADP+ + Palmitoyl-ACP (n-C16:0ACP) in the cytosol. Enoyl-[acyl-carrier-protein] reductase (NADPH) (n-C16:0) (EC 1.3.1.10), encoded by WP_017652324.1.
- H+ + Malonyl-[acyl-carrier protein] + Palmitoyl-ACP (n-C16:0ACP) => 3-Oxooctadecanoyl-[acyl-carrier protein] + Acyl carrier protein + CO2 in the cytosol. 3-oxoacyl-[acyl-carrier-protein] synthase (n-C18:0) (EC 2.3.1.41), encoded by WP_017653051.1 or WP_017656051.1.
- 3-Oxooctadecanoyl-[acyl-carrier protein] + H+ + NADPH <=> (R)-3-Hydroxyoctadecanoyl-[acyl-carrier protein] + NADP+ in the cytosol. 3-oxoacyl-[acyl-carrier-protein] reductase (n-C18:0) (EC 1.1.1.100), encoded by WP_017651881.1 or WP_017652367.1 or WP_017653065.1 or WP_017653519.1 or WP_017653836.1.
- (R)-3-Hydroxyoctadecanoyl-[acyl-carrier protein] => H2O + Trans-octadec-2-enoyl-[acyl-carrier protein] in the cytosol. 3-hydroxyacyl-[acyl-carrier-protein] dehydratase (n-C18:0) (EC 4.2.1.61), encoded by WP_017655897.1.
- H+ + NADPH + Trans-octadec-2-enoyl-[acyl-carrier protein] => NADP+ + Octadecanoyl-ACP (n-C18:0ACP) in the cytosol. Enoyl-[acyl-carrier-protein] reductase (NADPH) (n-C18:0) (EC 1.3.1.10), encoded by WP_017652324.1.
- Acyl carrier protein + ATP + Tetradecanoate (n-C14:0) => AMP + Myristoyl-ACP (n-C14:0ACP) + Diphosphate in the cytosol. Acyl-[acyl-carrier-protein] synthetase (n-C14:0) (EC 6.2.1.20), encoded by WP_017653607.1.
- Acyl carrier protein + ATP + Tetradecenoate (n-C14:1) => AMP + Diphosphate + Cis-tetradec-7-enoyl-[acyl-carrier protein] (n-C14:1) in the cytosol. Acyl-[acyl-carrier-protein] synthetase  (n-C14:1) (EC 6.2.1.20), encoded by WP_017653607.1.
- H+ + Malonyl-[acyl-carrier protein] + Cis-tetradec-7-enoyl-[acyl-carrier protein] (n-C14:1) => 3-oxo-cis-palm-9-eoyl-[acyl-carrier protein] + Acyl carrier protein + CO2 in the cytosol. 3-oxoacyl-[acyl-carrier-protein] synthase (n-C16:1) (EC 2.3.1.41), encoded by WP_017653051.1 or WP_017656051.1.
- 3-oxo-cis-palm-9-eoyl-[acyl-carrier protein] + H+ + NADPH => (R)-3-hydroxy-cis-palm-9-eoyl-[acyl-carrier protein] + NADP+ in the cytosol. 3-oxoacyl-[acyl-carrier-protein] reductase (n-C16:1) (EC 1.1.1.100), encoded by WP_017651881.1 or WP_017652367.1 or WP_017653065.1 or WP_017653519.1 or WP_017653836.1.
- (R)-3-hydroxy-cis-palm-9-eoyl-[acyl-carrier protein] => H2O + Trans-3-cis-9-palmitoleoyl-[acyl-carrier protein] in the cytosol. 3-hydroxyacyl-[acyl-carrier-protein] dehydratase (n-C16:1) (EC 4.2.1.61), encoded by WP_017655897.1.
- H+ + NADPH + Trans-3-cis-9-palmitoleoyl-[acyl-carrier protein] => Cis-hexadec-9-enoyl-[acyl-carrier protein] (n-C16:1) + NADP+ in the cytosol. Enoyl-[acyl-carrier-protein] reductase (NADPH) (n-C16:1) (EC 1.3.1.10), encoded by WP_017652324.1.
- H+ + Cis-hexadec-9-enoyl-[acyl-carrier protein] (n-C16:1) + Malonyl-[acyl-carrier protein] => 3-oxo-cis-vacc-11-enoyl-[acyl-carrier protein] + Acyl carrier protein + CO2 in the cytosol. 3-oxoacyl-[acyl-carrier-protein] synthase (n-C18:1) (EC 2.3.1.179), encoded by WP_017653051.1 or WP_017656051.1.
- 3-oxo-cis-vacc-11-enoyl-[acyl-carrier protein] + H+ + NADPH => (R)-3-hydroxy-cis-vacc-11-enoyl-[acyl-carrier protein] + NADP+ in the cytosol. 3-oxoacyl-[acyl-carrier-protein] reductase (n-C18:1) (EC 1.1.1.100), encoded by WP_017651881.1 or WP_017652367.1 or WP_017653065.1 or WP_017653519.1 or WP_017653836.1.
- (R)-3-hydroxy-cis-vacc-11-enoyl-[acyl-carrier protein] => H2O + Trans-3-cis-11-vacceoyl-[acyl-carrier protein] in the cytosol. 3-hydroxyacyl-[acyl-carrier-protein] dehydratase (n-C18:1) (EC 4.2.1.61), encoded by WP_017655897.1.
- H+ + NADPH + Trans-3-cis-11-vacceoyl-[acyl-carrier protein] => NADP+ + Cis-octadec-11-enoyl-[acyl-carrier protein] (n-C18:1) in the cytosol. Enoyl-[acyl-carrier-protein] reductase (NADPH) (n-C18:1) (EC 1.3.1.10), encoded by WP_017652324.1.
- Acyl carrier protein + ATP + Hexadecanoate (n-C16:0) => AMP + Palmitoyl-ACP (n-C16:0ACP) + Diphosphate in the cytosol. Acyl-[acyl-carrier-protein] synthetase  (n-C16:0) (EC 6.2.1.20), encoded by WP_017653607.1.
- Acyl carrier protein + ATP + Hexadecenoate (n-C16:1) => AMP + Cis-hexadec-9-enoyl-[acyl-carrier protein] (n-C16:1) + Diphosphate in the cytosol. Acyl-[acyl-carrier-protein] synthetase  (n-C16:1), encoded by WP_017653607.1.
- Acyl carrier protein + ATP + Octadecenoate (n-C18:1) => AMP + Cis-octadec-11-enoyl-[acyl-carrier protein] (n-C18:1) + Diphosphate in the cytosol. Acyl-[acyl-carrier-protein] synthetase  (n-C18:1), encoded by WP_017653607.1.
- Acyl carrier protein + ATP + Octadecanoate (n-C18:0) => AMP + Octadecanoyl-ACP (n-C18:0ACP) + Diphosphate in the cytosol. Acyl-[acyl-carrier-protein] synthetase  (n-C18:0) (EC 6.2.1.20), encoded by WP_017653607.1.
- Acyl carrier protein + ATP + Dodecanoate (n-C12:0) => AMP + Dodecanoyl-ACP (n-C12:0ACP) + Diphosphate in the cytosol. Acyl-[acyl-carrier-protein] synthetase  (n-C12:0) (EC 6.2.1.), encoded by WP_017653607.1.
- Acyl carrier protein + ATP + Decanoate (n-C10:0) => AMP + Decanoyl-ACP (n-C10:0ACP) + Diphosphate in the cytosol. Acyl-[acyl-carrier-protein] synthetase  (n-C10:0) (EC 6.2.1.20), encoded by WP_017653607.1.
- Decanoyl-ACP (n-C10:0ACP) + H2O => Acyl carrier protein + Decanoate (n-C10:0) + H+ in the cytosol. Fatty-acyl-ACP hydrolase (EC 3.1.2.21), no gene assigned.
- Acyl carrier protein + ATP + Octanoate (n-C8:0) => AMP + Octanoyl-ACP (n-C8:0ACP) + Diphosphate in the cytosol. Acyl-[acyl-carrier-protein] synthetase  (n-C8:0) (EC 6.2.1.), encoded by WP_017653607.1.
- H2O + Octanoyl-ACP (n-C8:0ACP) => Acyl carrier protein + H+ + Octanoate (n-C8:0) in the cytosol. Fatty-acyl-ACP hydrolase (EC 3.1.2.21), no gene assigned.
- Trans-Dec-2-enoyl-[acyl-carrier protein] <=> Cis-dec-3-enoyl-[acyl-carrier protein] (n-C10:1) in the cytosol. Trans-2-decenoyl-ACP isomerase, no gene assigned.
- Cis-dec-3-enoyl-[acyl-carrier protein] (n-C10:1) + H+ + Malonyl-[acyl-carrier protein] => 3-oxo-cis-dodec-5-enoyl-[acyl-carrier protein] + Acyl carrier protein + CO2 in the cytosol. 3-oxoacyl-[acyl-carrier-protein] synthase (n-C12:1) (EC 2.3.1.41), encoded by WP_017653051.1 or WP_017656051.1.
- 3-oxo-cis-dodec-5-enoyl-[acyl-carrier protein] + H+ + NADPH => (R)-3-hydroxy-cis-dodec-5-enoyl-[acyl-carrier protein] + NADP+ in the cytosol. 3-oxoacyl-[acyl-carrier-protein] reductase (n-C12:1) (EC 1.1.1.100), encoded by WP_017651881.1 or WP_017652367.1 or WP_017653065.1 or WP_017653519.1 or WP_017653836.1.
- (R)-3-hydroxy-cis-dodec-5-enoyl-[acyl-carrier protein] => H2O + Trans-3-cis-5-dodecenoyl-[acyl-carrier protein] in the cytosol. 3-hydroxyacyl-[acyl-carrier-protein] dehydratase (n-C12:1) (EC 4.2.1.61), encoded by WP_017655897.1.
- H+ + NADPH + Trans-3-cis-5-dodecenoyl-[acyl-carrier protein] => Cis-dodec-5-enoyl-[acyl-carrier protein] (n-C12:1) + NADP+ in the cytosol. Enoyl-[acyl-carrier-protein] reductase (NADPH) (n-C12:1) (EC 1.3.1.10), encoded by WP_017652324.1.
- Cis-dodec-5-enoyl-[acyl-carrier protein] (n-C12:1) + H+ + Malonyl-[acyl-carrier protein] => 3-oxo-cis-myristol-7-eoyl-[acyl-carrier protein] + Acyl carrier protein + CO2 in the cytosol. 3-oxoacyl-[acyl-carrier-protein] synthase (n-C14:1) (EC 2.3.1.41), encoded by WP_017653051.1 or WP_017656051.1.
- 3-oxo-cis-myristol-7-eoyl-[acyl-carrier protein] + H+ + NADPH => (R)-3-hydroxy-cis-myristol-7-eoyl-[acyl-carrier protein] + NADP+ in the cytosol. 3-oxoacyl-[acyl-carrier-protein] reductase (n-C14:1) (EC 1.1.1.100), encoded by WP_017651881.1 or WP_017652367.1 or WP_017653065.1 or WP_017653519.1 or WP_017653836.1.
- (R)-3-hydroxy-cis-myristol-7-eoyl-[acyl-carrier protein] => H2O + Trans-3-cis-7-myristoleoyl-[acyl-carrier protein] in the cytosol. 3-hydroxyacyl-[acyl-carrier-protein] dehydratase (n-C14:1) (EC 4.2.1.61), encoded by WP_017655897.1.
- H+ + NADPH + Trans-3-cis-7-myristoleoyl-[acyl-carrier protein] => NADP+ + Cis-tetradec-7-enoyl-[acyl-carrier protein] (n-C14:1) in the cytosol. Enoyl-[acyl-carrier-protein] reductase (NADPH) (n-C14:1) (EC 1.3.1.10), encoded by WP_017652324.1.
- 2 D-Alanine + ATP <=> ADP + D-Alanyl-D-alanine + H+ + Phosphate in the cytosol. D-alanine-D-alanine ligase (reversible) (EC 6.3.2.4), encoded by WP_017653256.1 or WP_017655450.1.
- D-Alanyl-D-alanine + ATP + UDP-N-acetylmuramoyl-L-alanyl-D-gamma-glutamyl-meso-2,6-diaminopimelate => ADP + H+ + Phosphate + UDP-N-acetylmuramoyl-L-alanyl-D-glutamyl-meso-2,6-diaminopimeloyl-D-alanyl-D-alanine in the cytosol. UDP-N-acetylmuramoyl-L-alanyl-D-glutamyl-meso-2,6-diaminopimeloyl-D-alanyl-D-alanine synthetase (EC 6.3.2.10), encoded by WP_017655094.1.
- Undecaprenyl phosphate + UDP-N-acetylmuramoyl-L-alanyl-D-glutamyl-meso-2,6-diaminopimeloyl-D-alanyl-D-alanine => Undecaprenyl-diphospho-N-acetylmuramoyl-L-alanyl-D-glutamyl-meso-2,6-diaminopimeloyl-D-alanyl-D-alanine + UMP in the cytosol. Phospho-N-acetylmuramoyl-pentapeptide-transferase (meso-2,6-diaminopimelate) (EC 2.7.8.13), encoded by WP_017653875.1.
- UDP-N-acetyl-D-glucosamine + Undecaprenyl-diphospho-N-acetylmuramoyl-L-alanyl-D-glutamyl-meso-2,6-diaminopimeloyl-D-alanyl-D-alanine => H+ + Undecaprenyl-diphospho-N-acetylmuramoyl-(N-acetylglucosamine)-L-ala-D-glu-meso-2,6-diaminopimeloyl-D-ala-D-ala + UDP in the cytosol. UDP-N-acetylglucosamine-N-acetylmuramyl-(pentapeptide)pyrophosphoryl-undecaprenol N-acetylglucosamine transferase (EC 2.4.1.227), encoded by WP_017653841.1.
- H2O + Palmitoyl-CoA (n-C16:0CoA) => CoA + H+ + Hexadecanoate (n-C16:0) in the cytosol. Fatty-acid-CoA thioesterase (hexadecanoate) (EC 3.1.2.22), no gene assigned.
- ATP [cytosol] + CoA [cytosol] + H+ [periplasm] + Tetradecenoate (n-C14:1) [periplasm] => AMP [cytosol] + H+ [cytosol] + Diphosphate [cytosol] + Tetradecenoyl-CoA (n-C14:1CoA) [cytosol]. Fatty-acid-CoA ligase (tetradecenoate transport via vectoral Co-A coupling), no gene assigned.
- H2O + Tetradecenoyl-CoA (n-C14:1CoA) => CoA + H+ + Tetradecenoate (n-C14:1) in the cytosol. Fatty-acid-CoA thioesterase (tetradecenoate), no gene assigned.
- ATP [cytosol] + CoA [cytosol] + H+ [periplasm] + Hexadecenoate (n-C16:1) [periplasm] => AMP [cytosol] + H+ [cytosol] + Hexadecenoyl-CoA (n-C16:1CoA) [cytosol] + Diphosphate [cytosol]. Fatty-acid-CoA ligase (hexadecenoate transport via vectoral Co-A coupling), no gene assigned.
- H2O + Hexadecenoyl-CoA (n-C16:1CoA) => CoA + H+ + Hexadecenoate (n-C16:1) in the cytosol. Fatty-acid-CoA thioesterase (hexadecenoate), no gene assigned.
- Acetyl-CoA + D-Glucosamine 1-phosphate => N-Acetyl-D-glucosamine 1-phosphate + CoA + H+ in the cytosol. Glucosamine-1-phosphate N-acetyltransferase (EC 2.3.1.157), encoded by WP_017655079.1.
- N-Acetyl-D-glucosamine 1-phosphate + H+ + UTP => Diphosphate + UDP-N-acetyl-D-glucosamine in the cytosol. UDP-N-acetylglucosamine diphosphorylase (EC 2.7.7.23), encoded by WP_017655079.1.
- Phosphoenolpyruvate + UDP-N-acetyl-D-glucosamine => Phosphate + UDP-N-acetyl-3-O-(1-carboxyvinyl)-D-glucosamine in the cytosol. UDP-N-acetylglucosamine 1-carboxyvinyltransferase (EC 2.5.1.7), encoded by WP_081603036.1.
- H+ + NADPH + UDP-N-acetyl-3-O-(1-carboxyvinyl)-D-glucosamine => NADP+ + UDP-N-acetylmuramate in the cytosol. UDP-N-acetylenolpyruvoylglucosamine reductase (EC 1.3.1.98), encoded by WP_017655910.1.
- L-Alanine + ATP + UDP-N-acetylmuramate => ADP + H+ + Phosphate + UDP-N-acetylmuramoyl-L-alanine in the cytosol. UDP-N-acetylmuramoyl-L-alanine synthetase (EC 6.3.2.8), encoded by WP_017655911.1.
- ATP + D-Glutamate + UDP-N-acetylmuramoyl-L-alanine => ADP + H+ + Phosphate + UDP-N-acetylmuramoyl-L-alanyl-D-glutamate in the cytosol. UDP-N-acetylmuramoyl-L-alanyl-D-glutamate synthetase (EC 6.3.2.9), encoded by WP_017655240.1.
- Meso-2,6-Diaminoheptanedioate + ATP + UDP-N-acetylmuramoyl-L-alanyl-D-glutamate => ADP + H+ + Phosphate + UDP-N-acetylmuramoyl-L-alanyl-D-gamma-glutamyl-meso-2,6-diaminopimelate in the cytosol. UDP-N-acetylmuramoyl-L-alanyl-D-glutamyl-meso-2,6-diaminopimelate synthetase (EC 6.3.2.13), encoded by WP_017655317.1 or WP_026100313.1.
- CTP + D-Glucose 1-phosphate + H+ <=> Diphosphate + CDP-glucose in the cytosol. Alpha-D-glucose cytidylyltransferase (EC 2.7.7.33), encoded by WP_017656135.1.
- CDP-glucose => H2O + CDP-4-dehydro-6-deoxy-D-glucose in the cytosol. CDP glucose 4 6 dehydratase (EC 4.2.1.45), no gene assigned.
- H+ + NADH + CDP-4-dehydro-6-deoxy-D-glucose => H2O + NAD+ + CDP-4-dehydro-3-6-dideoxy-D-glucose in the cytosol. CDP 4 dehydro 6 deoxyglucose reductase, no gene assigned.
- H+ + NADH + CDP-4-dehydro-3-6-dideoxy-D-glucose => NAD+ + CDP-abequose in the cytosol. CDP abequose synthase, no gene assigned.
- CDP-abequose + Undecaprenyl diphosphate galactose-rhamnose-mannose => CDP + H+ + Undecaprenyl diphosphate galactose-rhamnose-mannose-abequose in the cytosol. Abequosyl transferase, no gene assigned.
- Acetyl-CoA + Undecaprenyl diphosphate galactose-rhamnose-mannose-abequose => CoA + Undecaprenyl diphosphate galactose-rhamnose-mannose-abequose-acetyl in the cytosol. O-antigen Acetyl-Transferase, no gene assigned.
- DTTP + D-Glucose 1-phosphate + H+ => DTDPglucose + Diphosphate in the cytosol. Glucose-1-phosphate thymidylyltransferase (EC 2.7.7.24), encoded by WP_017652646.1 or WP_017653187.1 or WP_017656135.1.
- DTDPglucose => DTDP-4-dehydro-6-deoxy-D-glucose + H2O in the cytosol. DTDPglucose 4,6-dehydratase (EC 4.2.1.46), encoded by WP_017652647.1 or WP_017653188.1 or WP_017656136.1.
- DTDP-4-dehydro-6-deoxy-D-glucose => DTDP-4-dehydro-6-deoxy-L-mannose in the cytosol. DTDP-4-dehydrorhamnose 3,5-epimerase (EC 5.1.3.13), encoded by WP_017653186.1 or WP_017656137.1.
- DTDP-4-dehydro-6-deoxy-L-mannose + H+ + NADPH => DTDP-L-rhamnose + NADP+ in the cytosol. DTDP-4-dehydrorhamnose reductase (EC 1.1.1.133), encoded by WP_017653185.1.
- DTDP-L-rhamnose + Undecaprenyl diphosphate galactose => DTDP + H+ + Undecaprenyl diphosphate galactose-rhamnose in the cytosol. Rhamnosyl transferase, no gene assigned.
- GDP-D-mannose + Undecaprenyl diphosphate galactose-rhamnose => GDP + H+ + Undecaprenyl diphosphate galactose-rhamnose-mannose in the cytosol. Mannosyl transferase, no gene assigned.
- D-Fructose 6-phosphate + L-Glutamine => D-Glucosamine 6-phosphate + L-Glutamate in the cytosol. Glutamine-fructose-6-phosphate transaminase (EC 2.6.1.16), encoded by WP_017653729.1.
- D-Glucosamine 1-phosphate <=> D-Glucosamine 6-phosphate in the cytosol. Phosphoglucosamine mutase (EC 5.4.2.10), encoded by WP_017654501.1.
- D-Glutamate <=> L-Glutamate in the cytosol. Glutamate racemase (EC 5.1.1.3), encoded by WP_017654975.1.
- GDP + H+ + D-Mannose 1-phosphate => GDP-D-mannose + Phosphate in the cytosol. Mannose-1-phosphate guanylyltransferase (GDP) (EC 2.7.7.22), encoded by WP_017651581.1 or WP_017651998.1.
- GDP-D-mannose + H2O => GDP + H+ + D-Mannose in the cytosol. GDP-mannose mannosyl hydrolase, no gene assigned.
- H2O + 1D-myo-Inositol 1-phosphate => Myo-Inositol + Phosphate in the cytosol. Myo-inositol 1-phosphatase (EC 3.1.3.25), encoded by WP_017653856.1 or WP_026100308.1.
- H2O + Undecaprenyl diphosphate => H+ + Phosphate + Undecaprenyl phosphate in the cytosol. Undecaprenyl-diphosphatase, encoded by WP_017651574.1.
- 2 H+ + Undecaprenyl phosphate + UDPgalactose => UMP + Undecaprenyl diphosphate galactose in the cytosol. Undecaprenol-phosphate galactosephosphotransferase, no gene assigned.
- H2O + 2 NAD+ + UDPglucose => 3 H+ + 2 NADH + UDP-D-glucuronate in the cytosol. UDPglucose 6-dehydrogenase (EC 1.1.1.22), encoded by WP_017653906.1.

Genes: WP_017655897.1, WP_017651881.1, WP_017652367.1, WP_017653065.1, WP_017653519.1, WP_017653836.1, WP_017653051.1, WP_017656051.1, WP_017653607.1, WP_017653256.1, WP_017655450.1, WP_017652324.1, WP_017655079.1, WP_017656135.1, WP_017652646.1, WP_017653187.1, WP_017653729.1, WP_017654975.1, WP_017651581.1, WP_017651998.1, WP_017653856.1, WP_026100308.1, WP_017653875.1, WP_017654501.1, WP_017653186.1, WP_017656137.1, WP_017653185.1, WP_017652647.1, WP_017653188.1, WP_017656136.1, WP_017655317.1, WP_026100313.1, WP_081603036.1, WP_017653841.1, WP_017655240.1, WP_017655911.1, WP_017655910.1, WP_017651574.1, WP_017653906.1, WP_017655094.1

Subsystem: Cell Envelope Biosynthesis